C5-Branched dibasic acid metabolism in Saccharomyces eubayanus
Subsystem of ecModel_batch_curated (Yeast-Species-GEMs, ec_Saccharomyces_eubayanus_GEM), a genome-scale metabolic model of Saccharomyces eubayanus. It holds 7 reactions and 3 genes.

reaction | equation | compartment | EC | gene rule | PMID
arm_r_0016: 2-aceto-2-hydroxybutanoate synthase (arm) | 2-oxobutanoate + H+ + pyruvate => pmet_r_0016 | mitochondrion | - | (A0A0L8RMZ9_SACEU and A0A0L8RDY9_SACEU) or A0A0L8RDY9_SACEU | -
r_0016No1: 2-aceto-2-hydroxybutanoate synthase (No1) | pmet_r_0016 [mitochondrion] + 1.7253e-05 prot_A0A0L8RDY9 [cytoplasm] + 1.7253e-05 prot_A0A0L8RMZ9 [cytoplasm] => (S)-2-acetyl-2-hydroxybutanoate [mitochondrion] + carbon dioxide [mitochondrion] | several | - | A0A0L8RMZ9_SACEU and A0A0L8RDY9_SACEU | -
r_0016No2: 2-aceto-2-hydroxybutanoate synthase (No2) | pmet_r_0016 [mitochondrion] + 1.7253e-05 prot_A0A0L8RDY9 [cytoplasm] => (S)-2-acetyl-2-hydroxybutanoate [mitochondrion] + carbon dioxide [mitochondrion] | several | - | A0A0L8RDY9_SACEU | -
r_0061No1: 3-isopropylmalate dehydrogenase (No1) | (2R,3S)-3-isopropylmalate + NAD + 3.0694e-05 prot_A0A0L8RMZ4 => (2S)-2-isopropyl-3-oxosuccinate + H+ + NADH | cytoplasm | - | A0A0L8RMZ4_SACEU | -
arm_r_0097: acetolactate synthase (arm) | H+ + 2 pyruvate => pmet_r_0097 | mitochondrion | - | (A0A0L8RMZ9_SACEU and A0A0L8RDY9_SACEU) or A0A0L8RDY9_SACEU | -
r_0097No1: acetolactate synthase (No1) | 3.4507e-05 prot_A0A0L8RDY9 [cytoplasm] + 3.4507e-05 prot_A0A0L8RMZ9 [cytoplasm] + pmet_r_0097 [mitochondrion] => 2-acetyllactic acid [mitochondrion] + carbon dioxide [mitochondrion] | several | - | A0A0L8RMZ9_SACEU and A0A0L8RDY9_SACEU | -
r_0097No2: acetolactate synthase (No2) | 3.4507e-05 prot_A0A0L8RDY9 [cytoplasm] + pmet_r_0097 [mitochondrion] => 2-acetyllactic acid [mitochondrion] + carbon dioxide [mitochondrion] | several | - | A0A0L8RDY9_SACEU | -